MYL2: predicted functional interactions
Reactome functional interaction network. Organism: Homo sapiens.

- MYL2 has a predicted functional interaction (classifier score) with ACTC1 (0.92), MYH1 (0.90), MYH7 (0.95).